One subsystem of AGORA2 Faecalibacterium prausnitzii ERR1022484, a genome-scale metabolic model of Faecalibacterium prausnitzii ERR1022484, version 2.01: 11 reactions and 10 genes.

1. ATP phosphoribosyltransferase, EC 2.4.2.17
   ATP + 5-Phospho-alpha-D-ribose 1-diphosphate => Diphosphate + 1-(5-Phosphoribosyl)-ATP  (cytosol)
   Genes: ERR1022484.contigs.RAST.CDS.244 or (ERR1022484.contigs.RAST.CDS.244 and unknown gene)

2. phosphoribosyl-ATP pyrophosphatase, EC 3.6.1.31
   H2O + 1-(5-Phosphoribosyl)-ATP => H+ + Diphosphate + 1-(5-Phosphoribosyl)-AMP  (cytosol)
   Genes: ERR1022484.contigs.RAST.CDS.251 and ERR1022484.contigs.RAST.CDS.251

3. phosphoribosyl-AMP cyclohydrolase, EC 3.5.4.19
   H2O + 1-(5-Phosphoribosyl)-AMP => 1-(5-Phosphoribosyl)-5-[(5-phosphoribosylamino)methylideneamino]imidazole-4-carboxamide  (cytosol)
   Genes: ERR1022484.contigs.RAST.CDS.251 and ERR1022484.contigs.RAST.CDS.251

4. 1-(5-phosphoribosyl)-5-[(5-phosphoribosylamino)methylideneamino)imidazole-4-carboxamide isomerase, EC 5.3.1.16
   1-(5-Phosphoribosyl)-5-[(5-phosphoribosylamino)methylideneamino]imidazole-4-carboxamide <=> 5-[(5-phospho-1-deoxyribulos-1-ylamino)methylideneamino]-1-(5-phosphoribosyl)imidazole-4-carboxamide  (cytosol)
   Genes: ERR1022484.contigs.RAST.CDS.249

5. Imidazole-glycerol-3-phosphate synthase, EC 2.4.2.-
   L-glutamine + 5-[(5-phospho-1-deoxyribulos-1-ylamino)methylideneamino]-1-(5-phosphoribosyl)imidazole-4-carboxamide => 5-Amino-1-(5-Phospho-D-ribosyl)imidazole-4-carboxamide + D-erythro-1-(Imidazol-4-yl)glycerol 3-phosphate + L-glutamate + H+  (cytosol)
   Genes: ERR1022484.contigs.RAST.CDS.248 and ERR1022484.contigs.RAST.CDS.250

6. imidazoleglycerol-phosphate dehydratase, EC 4.2.1.19
   D-erythro-1-(Imidazol-4-yl)glycerol 3-phosphate => H2O + 3-(Imidazol-4-yl)-2-oxopropyl phosphate  (cytosol)
   Genes: ERR1022484.contigs.RAST.CDS.247

7. Histidinol-phosphate aminotransferase (EC 2.6.1.9)
   2-Oxoglutarate + L-Histidinol phosphate <=> L-glutamate + 3-(Imidazol-4-yl)-2-oxopropyl phosphate  (cytosol)
   Genes: unknown gene and ERR1022484.contigs.RAST.CDS.246

8. histidinol-phosphatase, EC 3.1.3.15
   H2O + L-Histidinol phosphate => L-Histidinol + phosphate  (cytosol)
   Genes: ERR1022484.contigs.RAST.CDS.252

9. L-histidinol:NAD+ oxidoreductase
   L-Histidinol + NAD+ <=> H+ + L-Histidinal + NADH  (cytosol)
   Genes: ERR1022484.contigs.RAST.CDS.245

10. L-histidinal:NAD+ oxidoreductase
   H2O + L-Histidinal + NAD+ => 2 H+ + L-histidine + NADH  (cytosol)
   Genes: ERR1022484.contigs.RAST.CDS.245

11. Imidazole Acetaldeyde Dehydrogenase, EC 1.2.1.3
   H2O + imidazole-4-acetaldehyde + NAD+ => 2 H+ + imidazol-4-ylacetate + NADH  (cytosol)
   Genes: ERR1022484.contigs.RAST.CDS.1034

Genes: ERR1022484.contigs.RAST.CDS.244, ERR1022484.contigs.RAST.CDS.245, ERR1022484.contigs.RAST.CDS.252, ERR1022484.contigs.RAST.CDS.246, ERR1022484.contigs.RAST.CDS.248, ERR1022484.contigs.RAST.CDS.250, ERR1022484.contigs.RAST.CDS.247, ERR1022484.contigs.RAST.CDS.1034, ERR1022484.contigs.RAST.CDS.251, ERR1022484.contigs.RAST.CDS.249

Subsystem: Histidine metabolism